Protoheme biosynthesis in Arenibacter aquaticus

Class: Porphyrin-containing compound metabolism. Proteins placed by automatic annotation (unreviewed entries).

Sub-pathway: protoheme from protoporphyrin-IX
Step 1 of 1: protoporphyrin ferrochelatase (EC 4.98.1.1); coproporphyrin ferrochelatase (EC 4.99.1.9). Genes: hemH (EHW67_03030, A0A430K912)
  heme b + 2 H(+) = protoporphyrin IX + Fe(2+) [RHEA:22584]
  Fe-coproporphyrin III + 2 H(+) = coproporphyrin III + Fe(2+) [RHEA:49572]
